Gut microbiome atlas model msp_0609: Nitrotoluene degradation
Organism: unclassified Bacteroides (metagenomic species pangenome msp_0609)
3 reactions.
The model file names no subsystems; reactions are grouped by the subsystem or pathway that their identifiers have in BiGG, VMH, KEGG or MetaCyc, so a group may be only a fragment of its pathway.

1. rxn07804, EC 1.-.-.-
   2 NADPH + 2 H+ + Trinitrotoluene => H2O + 2 NADP + 4-Hydroxylamino-2,6-dinitrotoluene  (cytosol)

2. rxn07807, EC 1.-.-.-
   2 NADH + 2 H+ + Trinitrotoluene => H2O + 2 NAD + 4-Hydroxylamino-2,6-dinitrotoluene  (cytosol)

3. rxn07832, EC 1.-.-.-
   2 NADH + 2 H+ + Trinitrotoluene <=> H2O + 2 NAD + 2-Hydroxylamino-4,6-dinitrotoluene  (cytosol)